Pathway: Biosynthesis of vancomycin group antibiotics - Kitasatospora albolonga
KEGG pathway kab01055
Organism: Kitasatospora albolonga (Prokaryotes > Bacteria > Actinomycetota > Kitasatospora)
Projected from a reference pathway through KEGG orthologs, so not all of it need apply to this organism.
Class: Metabolism > Metabolism of terpenoids and polyketides

Reactions:
dTDP-glucose => dTDP-4-oxo-6-deoxy-D-glucose. dTDP-glucose <=> dTDP-4-oxo-6-deoxy-D-glucose + H2O (R06513, EC 4.2.1.46). Catalysed by dTDP-glucose 4,6-dehydratase: B7C62_31185.
dTDP-4-oxo-6-deoxy-D-glucose => dTDP-3,4-dioxo-2,6-dideoxy-D-glucose. dTDP-4-oxo-6-deoxy-D-glucose <=> dTDP-3,4-dioxo-2,6-dideoxy-D-glucose + H2O (R05518, EC 4.2.1.159). Catalysed by dTDP-4-dehydro-6-deoxy-alpha-D-glucopyranose 2,3-dehydratase: B7C62_31105.
dTDP-3,4-dioxo-2,6-dideoxy-D-glucose => dTDP-3-amino-2,3,6-trideoxy-4-keto-D-glucose. dTDP-3,4-dioxo-2,6-dideoxy-D-glucose + L-Glutamate <=> dTDP-3-amino-2,3,6-trideoxy-4-keto-D-glucose + 2-Oxoglutarate (R06631, EC 2.6.1.-). Catalysed by dTDP-3-amino-2,3,6-trideoxy-4-keto-D-glucose/dTDP-3-amino-3,4,6-trideoxy-alpha-D-glucose/dTDP-2,6-dideoxy-D-kanosamine transaminase: B7C62_31175.
dTDP-3-amino-2,3,6-trideoxy-4-keto-D-glucose => dTDP-3-amino-2,3,6-trideoxy-C-methyl-D-erythro-hexopyranos-4-ulose. dTDP-3-amino-2,3,6-trideoxy-4-keto-D-glucose + S-Adenosyl-L-methionine <=> dTDP-3-amino-2,3,6-trideoxy-C-methyl-D-erythro-hexopyranos-4-ulose + S-Adenosyl-L-homocysteine (R06627). Catalysed by methylation protein EvaC: B7C62_31165.
(S)-4-Hydroxymandelate => 4-Hydroxyphenylglyoxylate. (S)-4-Hydroxymandelate + Oxygen <=> 4-Hydroxyphenylglyoxylate + Hydrogen peroxide (R06633, EC 1.1.3.46). Catalysed by 4-hydroxymandelate oxidase: B7C62_11140.
